Isopentenyl diphosphate biosynthesis via DXP pathway in [Pasteurella] mairii

Class: Isoprenoid biosynthesis. Proteins placed by automatic annotation (unreviewed entries).

Sub-pathway: isopentenyl diphosphate from 1-deoxy-D-xylulose 5-phosphate
Step 1 of 6: 1-deoxy-D-xylulose-5-phosphate reductoisomerase (EC 1.1.1.267). Genes: dxr (NCTC10699_00462, A0A379B3J9)
  2-C-methyl-D-erythritol 4-phosphate + NADP(+) = 1-deoxy-D-xylulose 5-phosphate + NADPH + H(+) [RHEA:13717]
Step 2 of 6: 2-C-methyl-D-erythritol 4-phosphate cytidylyltransferase (EC 2.7.7.60). Genes: ispD_1 (NCTC10699_00124, A0A379B1Q0), ispD_2 (NCTC10699_01881, A0A379B7M0)
  2-C-methyl-D-erythritol 4-phosphate + CTP + H(+) = 4-CDP-2-C-methyl-D-erythritol + diphosphate [RHEA:13429]
Step 3 of 6: 4-(cytidine 5'-diphospho)-2-C-methyl-D-erythritol kinase (EC 2.7.1.148). Genes: ispE (NCTC10699_00615, A0A379B446)
  4-CDP-2-C-methyl-D-erythritol + ATP = 4-CDP-2-C-methyl-D-erythritol 2-phosphate + ADP + H(+) [RHEA:18437]
Step 4 of 6: 2-C-methyl-D-erythritol 2,4-cyclodiphosphate synthase (EC 4.6.1.12). Genes: ispF (NCTC10699_01879, A0A379B6R3)
  4-CDP-2-C-methyl-D-erythritol 2-phosphate = 2-C-methyl-D-erythritol 2,4-cyclic diphosphate + CMP [RHEA:23864]
Step 5 of 6: (E)-4-hydroxy-3-methylbut-2-enyl-diphosphate synthase (flavodoxin) (EC 1.17.7.3). Genes: ispG (NCTC10699_00480, A0A379B2R9)
  (2E)-4-hydroxy-3-methylbut-2-enyl diphosphate + oxidized [flavodoxin] + H2O + 2 H(+) = 2-C-methyl-D-erythritol 2,4-cyclic diphosphate + reduced [flavodoxin] [RHEA:43604]
Step 6 of 6: 4-hydroxy-3-methylbut-2-enyl diphosphate reductase (EC 1.17.7.4). Genes: ispH (NCTC10699_01463, A0A379B5R6)
  dimethylallyl diphosphate + 2 oxidized [2Fe-2S]-[ferredoxin] + H2O = (2E)-4-hydroxy-3-methylbut-2-enyl diphosphate + 2 reduced [2Fe-2S]-[ferredoxin] + 2 H(+) [RHEA:24825]
  isopentenyl diphosphate + 2 oxidized [2Fe-2S]-[ferredoxin] + H2O = (2E)-4-hydroxy-3-methylbut-2-enyl diphosphate + 2 reduced [2Fe-2S]-[ferredoxin] + 2 H(+) [RHEA:24488]
